# Nucleocytoplasmic transport - Ylistrum balloti (Ballot's saucer scallop)
KEGG pathway yba03013
Organism: Ylistrum balloti (Ballot's saucer scallop) (Eukaryotes > Animals > other Protostomes > Mollusks)
The steps and any description are KEGG's general ones. This genome's genes are matched to them by orthology.
Only part of this genome's gene assignments is listed here.
Class: Genetic Information Processing > Translation

Genes
- 132565295: elongation factor 1-alpha-like [K03231]
- 132544807: 60S ribosomal export protein NMD3-like [K07562]
- 132554297: GTP-binding nuclear protein Ran [K07936]
- 132554304: GTP-binding nuclear protein ran-1-like [K07936]
- 132556500: nucleoprotein TPR [K09291]
- 132546881: ubiquitin-conjugating enzyme E2 I [K10577]
- 132553098: small ubiquitin-related modifier 2-A-like [K12160]
- 132552996: RNA-binding protein 8A [K12876]
- 132545584: protein mago nashi [K12877]
- 132558259: THO complex subunit 1 [K12878]
- 132545646: THO complex subunit 2 [K12879]
- 132546940: THO complex subunit 3 [K12880]
- 132561061: THO complex subunit 4 [K12881]
- 132554123: nuclear cap-binding protein subunit 1 [K12882]
- 132550574: nuclear cap-binding protein subunit 2 [K12883]
- 132561575: eukaryotic initiation factor 4A-III [K13025; EC 5.6.2.7]
- 132549059: pinin [K13114]
- 132555663: THO complex subunit 5 [K13174]
- 132545074: THO complex subunit 6 [K13175]
- 132563654: THO complex subunit 7 [K13176]
- 132559152: protein transport protein SEC13 [K14004]
- 132562807: nuclear RNA export factor 1-like [K14284]
- 132555313: exportin-T [K14288]
- 132557412: exportin-5 [K14289]
- 132554289: exportin-1-like [K14290]
- 132543289: phosphorylated adapter RNA export protein [K14291]
- 132549437: importin subunit beta-1-like isoform X1 [K14293]
- 132560853: partner of Y14 and mago [K14294]
- 132553807: nuclear pore complex protein Nup50 [K14295]
- 132556944: nuclear pore complex protein Nup153 [K14296]
- 132550170: nuclear pore complex protein Nup98-Nup96 [K14297]
- 132556937: mRNA export factor [K14298]
- 132559664: nucleoporin SEH1 [K14299]
- 132555096: nuclear pore complex protein Nup133 [K14300]
- 132546977: nuclear pore complex protein Nup107 [K14301]
- 132552676: nuclear pore complex protein Nup37 [K14302]
- 132558373: nuclear pore complex protein Nup160 [K14303]
- 132547169: nuclear pore complex protein Nup85 [K14304]
- 132555877: nuclear pore complex protein Nup43 [K14305]
- 132553817: nuclear pore complex protein Nup62 [K14306]
- 132558271: nucleoporin p58/p45 [K14307]
- 132562785: nuclear pore complex protein Nup54 [K14308]
- 132560458: nuclear pore complex protein Nup93 [K14309]
- 132558176: nuclear pore complex protein Nup205 [K14310]
- 132546262: nuclear pore complex protein Nup188 [K14311]
- 132560478: nuclear pore complex protein Nup155 [K14312]
- 132548383: nuclear pore complex protein Nup53 [K14313]
- 132562180: nuclear pore complex protein Nup210 [K14314]
- 132560807: nucleoporin NDC1 [K14315]
- 132562733: Ran GTPase-activating protein 1 [K14319]
- 132558883: aladin [K14320]
- 132554618: nucleoporin-like protein 2 [K14321]
- 132552674: histone deacetylase complex subunit SAP18 [K14324]
- 132554515: RNA-binding protein with serine-rich domain 1 [K14325]
- 132556345: regulator of nonsense transcripts 1 [K14326; EC 5.6.2.5, 5.6.2.3]
- 132549293: regulator of nonsense transcripts 2 [K14327]
- 132552866: regulator of nonsense transcripts 3 [K14328]
- 132559558: importin subunit alpha-1/8 [K15043]
- 132553181: transportin-3 [K15436]
- 132556807: exportin-2 (importin alpha re-exporter) [K18423]
- 132563971: exportin-7 [K18460]
- 132557543: ATP-dependent RNA helicase DDX19/DBP5 [K18655; EC 5.6.2.7]
- 132551804: nucleoporin GLE1 [K18723]
- 132545116: transportin-1-like [K18752]
- 132560400: importin-4-like [K20221]
- 132550795: importin-5-like [K20222]
- 132545357: importin-7-like [K20223]
- 132549291: importin-9-like [K20224]
- 132545608: transmembrane protein 33 [K20724]
- 132563330: importin subunit alpha-4/3 [K23583]
- 132562386: importin-11 [K25201]
- 132547955: exportin-4 [K25203]
- 132551257: exportin-6 [K25204]
